7,8-dihydroneopterin triphosphate biosynthesis in Ramlibacter tataouinensis

Class: Cofactor biosynthesis. Proteins placed by automatic annotation (unreviewed entries).

Sub-pathway: 7,8-dihydroneopterin triphosphate from GTP
Step 1 of 1: GTP cyclohydrolase I (EC 3.5.4.16). Genes: UC35_03830 (A0A127JZ48)
  GTP + H2O = 7,8-dihydroneopterin 3'-triphosphate + formate + H(+) [RHEA:17473]
